Organism: Daucus carota
Source: MapMan bin assignment (PLAZA 5.0)

Genes assigned to this bin (3):
- DCAR_022091
- DCAR_007654
- DCAR_022656

MapMan bin: Protein biosynthesis > ribosome biogenesis > small ribosomal subunit (SSU) > SSU proteome > component RPSa
Identifier: 17.1.3.1.1
Parent bin: Protein biosynthesis > ribosome biogenesis > small ribosomal subunit (SSU) > SSU proteome
